Organism: Halobacillus alkaliphilus. Proteins placed by automatic annotation (unreviewed entries).

Member: pyridoxal 5'-phosphate synthase (glutamine hydrolyzing) (EC 4.3.3.6). Genes: pdxS (SAMN05216353_104162, A0A1I2KKQ7)
  aldehydo-D-ribose 5-phosphate + D-glyceraldehyde 3-phosphate + L-glutamine = pyridoxal 5'-phosphate + L-glutamate + phosphate + 3 H2O + H(+) [RHEA:31507]
Member: pyridoxal 5'-phosphate synthase (glutamine hydrolyzing) (EC 4.3.3.6); glutaminase (EC 3.5.1.2). Genes: pdxT (SAMN05216353_104163, A0A1I2KHT4)
  aldehydo-D-ribose 5-phosphate + D-glyceraldehyde 3-phosphate + L-glutamine = pyridoxal 5'-phosphate + L-glutamate + phosphate + 3 H2O + H(+) [RHEA:31507]
  L-glutamine + H2O = L-glutamate + NH4(+) [RHEA:15889]

Pathway: pyridoxal 5'-phosphate biosynthesis (cofactor biosynthesis) in Halobacillus alkaliphilus.
